Biotin biosynthesis in Clostridium botulinum A ATCC 3502

Genome GCF_000063585.1 (Clostridia); 5 of 8 orthologous groups present.

- UbiE, Ubiquinone/menaquinone biosynthesis C-methylase UbiE/MenG (COG2226): CBO_RS02425 (WP_011948209.1, 242 aa), CBO_RS02530 (WP_011948225.1, 196 aa), CBO_RS03775 (WP_011948446.1, 208 aa), CBO_RS03920 (WP_011986176.1, 268 aa), CBO_RS03980 (WP_011948478.1, 252 aa), CBO_RS04275 (WP_011948530.1, 450 aa), CBO_RS08635 (WP_011986312.1, 211 aa)
- CypX, Cytochrome P450 (COG2124; EC 1.14.14.46): CBO_RS05310 (WP_011948711.1, 419 aa)
  a C2-C8-saturated long-chain fatty acyl-[ACP] + 2 reduced [flavodoxin] + 3 O2 = 6-carboxyhexanoyl-[ACP] + a fatty aldehyde + 2 oxidized [flavodoxin] + 3 H2O + 3 H(+)
- BioD, Dethiobiotin synthetase (COG0132; EC 6.3.3.3): CBO_RS11035 (WP_011986727.1, 227 aa)
  (7R,8S)-7,8-diammoniononanoate + CO2 + ATP = (4R,5S)-dethiobiotin + ADP + phosphate + 3 H(+)
- BioB, Biotin synthase (COG0502; EC 2.8.1.6): CBO_RS11040 (WP_011986728.1, 318 aa), CBO_RS17805 (WP_012048412.1, 348 aa)
  (4R,5S)-dethiobiotin + (sulfur carrier)-SH + 2 reduced [2Fe-2S]-[ferredoxin] + 2 S-adenosyl-L-methionine = (sulfur carrier)-H + biotin + 2 5'-deoxyadenosine + 2 L-methionine + 2 oxidized [2Fe-2S]-[ferredoxin]
- BirA2, Biotin-protein ligase (COG0340; EC 6.3.4.15): CBO_RS05680 (WP_011948775.1, 327 aa)
  biotin + L-lysyl-[protein] + ATP = N(6)-biotinyl-L-lysyl-[protein] + AMP + diphosphate + H(+)
Not found in this genome: BioW (COG1424), BioF (COG0156), BioA (COG0161)
